KDO(2)-lipid A biosynthesis in Bradyrhizobium australiense

Class: Glycolipid biosynthesis. Proteins placed by automatic annotation (unreviewed entries).

Other members. Genes: acpP (HCN58_14090, A0A7Y4GRW9)
